A KEGG organism pathway
Organism: Falsirhodobacter algicola (Prokaryotes > Bacteria > Alphaproteobacteria > Falsirhodobacter)
Derived from the reference map by orthology, which does not show that the pathway is active here.
Only part of this genome's gene assignments is listed here.

Genes
  GR316_10080: DNA-directed RNA polymerase subunit alpha [K03040; EC 2.7.7.6]
  rpoB (GR316_09925): DNA-directed RNA polymerase subunit beta [K03043; EC 2.7.7.6]
  rpoC (GR316_09930): DNA-directed RNA polymerase subunit beta' [K03046; EC 2.7.7.6]
  GR316_09745: DNA-directed RNA polymerase subunit omega [K03060; EC 2.7.7.6]

Name of this pathway: RNA polymerase - Falsirhodobacter algicola
KEGG pathway fap03020
Class: Genetic Information Processing > Transcription
